A KEGG organism pathway
Organism: Anopheles coustani (Eukaryotes > Animals > Insects > Diptera)
Projected from a reference pathway through KEGG orthologs, so not all of it need apply to this organism.
Only part of this genome's gene assignments is listed here.

Reaction sequence 1 (genes listed for only part of it):
(1) Pantothenate => D-4'-Phosphopantothenate. Reaction R03018.
(2) D-4'-Phosphopantothenate => (R)-4'-Phosphopantothenoyl-L-cysteine. ATP + D-4'-Phosphopantothenate + L-Cysteine <=> AMP + Diphosphate + (R)-4'-Phosphopantothenoyl-L-cysteine (R04230, EC 6.3.2.51). Catalysed by phosphopantothenate---cysteine ligase (ATP): Ppcs (131263559).
(3) (R)-4'-Phosphopantothenoyl-L-cysteine => Pantetheine 4'-phosphate. (R)-4'-Phosphopantothenoyl-L-cysteine <=> Pantetheine 4'-phosphate + CO2 (R03269, EC 4.1.1.36). Catalysed by phosphopantothenoylcysteine decarboxylase: Ppcdc (131272218).
(4) Pantetheine 4'-phosphate <=> Dephospho-CoA. ATP + Pantetheine 4'-phosphate <=> Diphosphate + Dephospho-CoA (R03035, EC 2.7.7.3). Catalysed by phosphopantetheine adenylyltransferase / dephospho-CoA kinase: Ppat-Dpck (131267258).
(5) Dephospho-CoA => CoA. ATP + Dephospho-CoA <=> ADP + CoA (R00130, EC 2.7.1.24). Catalysed by phosphopantetheine adenylyltransferase / dephospho-CoA kinase: Ppat-Dpck.

Reaction sequence 2:
(1) Uracil <=> 5,6-Dihydrouracil. 5,6-Dihydrouracil + NADP+ <=> Uracil + NADPH + H+ (R00978, EC 1.3.1.2). Catalysed by dihydropyrimidine dehydrogenase (NADP+): su(r) (131269174).
(2) 5,6-Dihydrouracil => 3-Ureidopropionate. 5,6-Dihydrouracil + H2O <=> 3-Ureidopropionate (R02269, EC 3.5.2.2). Catalysed by dihydropyrimidinase: CRMP (131272640).
(3) 3-Ureidopropionate => beta-Alanine. 3-Ureidopropionate + H2O <=> beta-Alanine + CO2 + Ammonia (R00905, EC 3.5.1.6). Catalysed by beta-ureidopropionase: 131266535.
(4) New starting compound: Thymine => (R)-5,6-Dihydrothymine. (R)-5,6-Dihydrothymine + NADP+ <=> Thymine + NADPH + H+ (R01415, EC 1.3.1.2). Catalysed by dihydropyrimidine dehydrogenase (NADP+): su(r).
(5) (R)-5,6-Dihydrothymine => (R)-3-Ureidoisobutyrate. (R)-5,6-Dihydrothymine + H2O <=> (R)-3-Ureidoisobutyrate (R03055, EC 3.5.2.2). Catalysed by dihydropyrimidinase: CRMP.
(6) (R)-3-Ureidoisobutyrate => (R)-3-Amino-2-methylpropanoate. (R)-3-Ureidoisobutyrate + H2O <=> (R)-3-Amino-2-methylpropanoate + CO2 + Ammonia (R04666, EC 3.5.1.6). Catalysed by beta-ureidopropionase: 131266535.

Further reactions:
- L-Valine <=> 3-Methyl-2-oxobutanoic acid. L-Valine + 2-Oxoglutarate <=> 3-Methyl-2-oxobutanoic acid + L-Glutamate (R01214, EC 2.6.1.42). Catalysed by branched-chain amino acid aminotransferase: Bcat (131269812).
- 3-Aminopropanal => beta-Alanine. 3-Aminopropanal + NAD+ + H2O <=> beta-Alanine + NADH + H+ (R00904, EC 1.2.1.3). Catalysed by aldehyde dehydrogenase (NAD+): 131266839.
- CoA + Apo-[acyl-carrier protein] => Acyl-carrier protein + Adenosine 3',5'-bisphosphate. CoA + Apo-[acyl-carrier protein] <=> Adenosine 3',5'-bisphosphate + Acyl-carrier protein (R01625, EC 2.7.8.-). Catalysed by 4'-phosphopantetheinyl transferase: 131266668.

This pathway is Pantothenate and CoA biosynthesis - Anopheles coustani.
KEGG pathway acos00770
Class: Metabolism > Metabolism of cofactors and vitamins

Modules complete in this genome:
- Pyrimidine degradation, uracil => beta-alanine, thymine => 3-aminoisobutanoate (M00046)
- Coenzyme A biosynthesis, pantothenate => CoA (M00120)
